Pathway: Pantothenate and CoA biosynthesis - Polyergus mexicanus
KEGG pathway pmec00770
Organism: Polyergus mexicanus (Eukaryotes > Animals > Insects > Hymenoptera)
Genes are placed on KEGG's reference pathway by orthology. The organism may not use every step.
Class: Metabolism > Metabolism of cofactors and vitamins

## Coenzyme A biosynthesis, pantothenate => CoA (module M00120, complete in this genome)
Step 1: Pantothenate => D-4'-Phosphopantothenate. ATP + Pantothenate <=> ADP + D-4'-Phosphopantothenate (R03018, EC 2.7.1.33). Catalysed by type II pantothenate kinase: Fbl (138934562).
Step 2: D-4'-Phosphopantothenate => (R)-4'-Phosphopantothenoyl-L-cysteine. ATP + D-4'-Phosphopantothenate + L-Cysteine <=> AMP + Diphosphate + (R)-4'-Phosphopantothenoyl-L-cysteine (R04230, EC 6.3.2.51). Catalysed by phosphopantothenate---cysteine ligase (ATP): Ppcs (138942270).
Step 3: (R)-4'-Phosphopantothenoyl-L-cysteine => Pantetheine 4'-phosphate. (R)-4'-Phosphopantothenoyl-L-cysteine <=> Pantetheine 4'-phosphate + CO2 (R03269, EC 4.1.1.36). Catalysed by phosphopantothenoylcysteine decarboxylase: Ppcdc (138934260).
Step 4: Pantetheine 4'-phosphate <=> Dephospho-CoA. ATP + Pantetheine 4'-phosphate <=> Diphosphate + Dephospho-CoA (R03035, EC 2.7.7.3). Catalysed by phosphopantetheine adenylyltransferase / dephospho-CoA kinase: Ppat-dpck (138943143).
Step 5: Dephospho-CoA => CoA. ATP + Dephospho-CoA <=> ADP + CoA (R00130, EC 2.7.1.24). Catalysed by phosphopantetheine adenylyltransferase / dephospho-CoA kinase: Ppat-dpck.

## Pyrimidine degradation, uracil => beta-alanine, thymine => 3-aminoisobutanoate (module M00046, complete in this genome)
Step 1: Uracil <=> 5,6-Dihydrouracil. 5,6-Dihydrouracil + NADP+ <=> Uracil + NADPH + H+ (R00978, EC 1.3.1.2). Catalysed by dihydropyrimidine dehydrogenase (NADP+): Su(r) (138932411).
Step 2: 5,6-Dihydrouracil => 3-Ureidopropionate. 5,6-Dihydrouracil + H2O <=> 3-Ureidopropionate (R02269, EC 3.5.2.2). Catalysed by dihydropyrimidinase: Crmp (138938532).
Step 3: 3-Ureidopropionate => beta-Alanine. 3-Ureidopropionate + H2O <=> beta-Alanine + CO2 + Ammonia (R00905, EC 3.5.1.6). Catalysed by beta-ureidopropionase: Pyd3 (138933546).
Step 4: New starting compound: Thymine => (R)-5,6-Dihydrothymine. (R)-5,6-Dihydrothymine + NADP+ <=> Thymine + NADPH + H+ (R01415, EC 1.3.1.2). Catalysed by dihydropyrimidine dehydrogenase (NADP+): Su(r).
Step 5: (R)-5,6-Dihydrothymine => (R)-3-Ureidoisobutyrate. (R)-5,6-Dihydrothymine + H2O <=> (R)-3-Ureidoisobutyrate (R03055, EC 3.5.2.2). Catalysed by dihydropyrimidinase: Crmp.
Step 6: (R)-3-Ureidoisobutyrate => (R)-3-Amino-2-methylpropanoate. (R)-3-Ureidoisobutyrate + H2O <=> (R)-3-Amino-2-methylpropanoate + CO2 + Ammonia (R04666, EC 3.5.1.6). Catalysed by beta-ureidopropionase: Pyd3.

## Further reactions
  L-Valine <=> 3-Methyl-2-oxobutanoic acid. L-Valine + 2-Oxoglutarate <=> 3-Methyl-2-oxobutanoic acid + L-Glutamate (R01214, EC 2.6.1.42). Catalysed by branched-chain amino acid aminotransferase: Bcat (138934792).
  L-Aspartate => beta-Alanine. L-Aspartate <=> beta-Alanine + CO2 (R00489, EC 4.1.1.11). Catalysed by sulfinoalanine decarboxylase / aspartate 1-decarboxylase: 138934534, Black (138945159).
  3-Aminopropanal => beta-Alanine. 3-Aminopropanal + NAD+ + H2O <=> beta-Alanine + NADH + H+ (R00904, EC 1.2.1.3). Catalysed by aldehyde dehydrogenase (NAD+): 138933030, Aldh (138940647).
  CoA + Apo-[acyl-carrier protein] => Acyl-carrier protein + Adenosine 3',5'-bisphosphate. CoA + Apo-[acyl-carrier protein] <=> Adenosine 3',5'-bisphosphate + Acyl-carrier protein (R01625, EC 2.7.8.-). Catalysed by 4'-phosphopantetheinyl transferase: 138933838.
  Pantetheine => Pantetheine 4'-phosphate. ATP + Pantetheine <=> ADP + Pantetheine 4'-phosphate (R02971, EC 2.7.1.33). Catalysed by type II pantothenate kinase: Fbl.
  N-((R)-Pantothenoyl)-L-cysteine => (R)-4'-Phosphopantothenoyl-L-cysteine. ATP + N-((R)-Pantothenoyl)-L-cysteine <=> ADP + (R)-4'-Phosphopantothenoyl-L-cysteine (R04391, EC 2.7.1.33). Catalysed by type II pantothenate kinase: Fbl.

## Modules complete in this genome
  Pyrimidine degradation, uracil => beta-alanine, thymine => 3-aminoisobutanoate (M00046)
  Coenzyme A biosynthesis, pantothenate => CoA (M00120)
